MapMan bin: Vesicle trafficking > post-Golgi trafficking > target membrane fusion > membrane fusion complexes > Qb-type SNARE components > NPSN-group component
Species: Digitaria exilis
Database: MapMan bin assignment (PLAZA 5.0)
Identifier: 22.3.5.1.2.4
Parent bin: Vesicle trafficking > post-Golgi trafficking > target membrane fusion > membrane fusion complexes > Qb-type SNARE components

Genes assigned to this bin (7):
- Dexi2B01G0033270
- Dexi9A01G0034590
- Dexi4B01G0022850
- Dexi2A01G0034580
- Dexi9B01G0033330
- Dexi9B01G0033340
- Dexi4A01G0023420
